Organism: Mycobacterium shigaense. Proteins placed by automatic annotation (unreviewed entries).

Sub-pathway: XMP from IMP
Step 1 of 1: IMP dehydrogenase (EC 1.1.1.205). Genes: guaB (MSG_01039, A0A1Z4EE23)
  IMP + NAD(+) + H2O = XMP + NADH + H(+) [RHEA:11708]

Pathway: XMP biosynthesis via de novo pathway (purine metabolism) in Mycobacterium shigaense.
